L-leucine biosynthesis in Streptomyces glebosus

Class: Amino-acid biosynthesis. Proteins placed by automatic annotation (unreviewed entries).

Sub-pathway: L-leucine from 3-methyl-2-oxobutanoate
Step 1 of 4: 2-isopropylmalate synthase (EC 2.3.3.13). Genes: leuA_2 (Sgleb_50840, A0A640T010)
  3-methyl-2-oxobutanoate + acetyl-CoA + H2O = (2S)-2-isopropylmalate + CoA + H(+) [RHEA:21524]
Step 2 of 4: 3-isopropylmalate dehydratase (EC 4.2.1.33). Genes: leuD (Sgleb_21740, A0A640SS03), leuC (Sgleb_21750, A0A640SSX2)
  (2R,3S)-3-isopropylmalate = (2S)-2-isopropylmalate [RHEA:32287]
Step 4 of 4: branched-chain-amino-acid transaminase (EC 2.6.1.42). Genes: ilvE (Sgleb_22050, A0A640ST03)
  L-leucine + 2-oxoglutarate = 4-methyl-2-oxopentanoate + L-glutamate [RHEA:18321]
  L-valine + 2-oxoglutarate = 3-methyl-2-oxobutanoate + L-glutamate [RHEA:24813]
  L-isoleucine + 2-oxoglutarate = (S)-3-methyl-2-oxopentanoate + L-glutamate [RHEA:24801]
